Lipoprotein biosynthesis (N-acyl transfer) in Pseudonocardia cypriaca

Class: Protein modification. Proteins placed by automatic annotation (unreviewed entries).

Member: apolipoprotein N-acyltransferase (EC 2.3.1.269). Genes: lnt (FB388_2930, A0A543GHG8)
  N-terminal S-1,2-diacyl-sn-glyceryl-L-cysteinyl-[lipoprotein] + a glycerophospholipid = N-acyl-S-1,2-diacyl-sn-glyceryl-L-cysteinyl-[lipoprotein] + a 2-acyl-sn-glycero-3-phospholipid + H(+) [RHEA:48228]
